Carbon fixation pathways in prokaryotes - Streptomyces laculatispora
KEGG pathway slai00720
Organism: Streptomyces laculatispora (Prokaryotes > Bacteria > Actinomycetota > Streptomyces)
Derived from the reference map by orthology, which does not show that the pathway is active here.
Only part of this genome's gene assignments is listed here.
Class: Metabolism > Energy metabolism

[Reductive citrate cycle (Arnon-Buchanan cycle) (module M00173, partly present)]
1. Acetyl-CoA => Pyruvate. 2 Reduced ferredoxin + Acetyl-CoA + CO2 + 2 H+ <=> 2 Oxidized ferredoxin + Pyruvate + CoA (R01196, EC 1.2.7.11). Catalysed by 2-oxoglutarate/2-oxoacid ferredoxin oxidoreductase subunit alpha: P8A22_15990; 2-oxoglutarate/2-oxoacid ferredoxin oxidoreductase subunit beta: P8A22_15995.
2. Pyruvate => Phosphoenolpyruvate. ATP + Pyruvate + Orthophosphate <=> AMP + Phosphoenolpyruvate + Diphosphate (R00206, EC 2.7.9.1). Catalysed by pyruvate, orthophosphate dikinase: ppdK (P8A22_26790).
3. Phosphoenolpyruvate => Oxaloacetate. Orthophosphate + Oxaloacetate <=> H2O + Phosphoenolpyruvate + CO2 (R00345, EC 4.1.1.31). Catalysed by phosphoenolpyruvate carboxylase: ppc (P8A22_23435).
4. Oxaloacetate => (S)-Malate. (S)-Malate + NAD+ <=> Oxaloacetate + NADH + H+ (R00342, EC 1.1.1.37). Catalysed by malate dehydrogenase: P8A22_14930.
5. (S)-Malate <=> Fumarate. (S)-Malate <=> Fumarate + H2O (R01082, EC 4.2.1.2). Catalysed by fumarate hydratase, class II: P8A22_13675.
6. Fumarate <=> Succinate. Reaction R02164 or R00402.
7. Succinate => Succinyl-CoA. ATP + Succinate + CoA <=> ADP + Orthophosphate + Succinyl-CoA (R00405, EC 6.2.1.5). Catalysed by succinyl-CoA synthetase alpha subunit: sucD (P8A22_14980); succinyl-CoA synthetase beta subunit: sucC (P8A22_14985).
8. Succinyl-CoA => 2-Oxoglutarate. 2 Reduced ferredoxin + Succinyl-CoA + CO2 + 2 H+ <=> 2 Oxidized ferredoxin + 2-Oxoglutarate + CoA (R01197, EC 1.2.7.11, 1.2.7.3). Catalysed by 2-oxoglutarate/2-oxoacid ferredoxin oxidoreductase subunit alpha: P8A22_15990; 2-oxoglutarate/2-oxoacid ferredoxin oxidoreductase subunit beta: P8A22_15995.
9. 2-Oxoglutarate => Isocitrate. Reaction R00267.
10. Isocitrate => cis-Aconitate. Isocitrate <=> cis-Aconitate + H2O (R01900, EC 4.2.1.3). Catalysed by aconitate hydratase A / 2-methylisocitrate dehydratase: acnA (P8A22_08010).
11. cis-Aconitate => Citrate. Citrate <=> cis-Aconitate + H2O (R01325, EC 4.2.1.3). Catalysed by aconitate hydratase A / 2-methylisocitrate dehydratase: acnA.
12. Citrate => (3S)-Citryl-CoA. Reaction R01322.
13. (3S)-Citryl-CoA => Oxaloacetate + Acetyl-CoA. Reaction R00354.

[Further reactions]
* (S)-Methylmalonyl-CoA => (R)-Methylmalonyl-CoA. (R)-Methylmalonyl-CoA <=> (S)-Methylmalonyl-CoA (R02765, EC 5.1.99.1). Catalysed by methylmalonyl-CoA/ethylmalonyl-CoA epimerase: mce (P8A22_11810).
* (R)-Methylmalonyl-CoA <=> Succinyl-CoA (R00833, EC 5.4.99.2). Catalysed by methylmalonyl-CoA mutase: scpA (P8A22_36200), mutA (P8A22_36205).
* Acetoacetyl-CoA => Acetyl-CoA. 2 Acetyl-CoA <=> CoA + Acetoacetyl-CoA (R00238, EC 2.3.1.9). Catalysed by acetyl-CoA C-acetyltransferase: P8A22_04280, P8A22_07185, P8A22_11805, P8A22_22600, P8A22_23795, P8A22_27450, P8A22_33555, P8A22_36865.
* Acetyl-CoA <=> Acetyl phosphate. Acetyl-CoA + Orthophosphate <=> CoA + Acetyl phosphate (R00230, EC 2.3.1.8). Catalysed by phosphate acetyltransferase: pta (P8A22_11660).

[Modules complete in this genome]
* Phosphate acetyltransferase-acetate kinase pathway, acetyl-CoA => acetate (M00579)
